L-phenylalanine biosynthesis in Pontibacter actiniarum

Class: Amino-acid biosynthesis. Proteins placed by automatic annotation (unreviewed entries).

Sub-pathway: phenylpyruvate from prephenate
Step 1 of 1: prephenate dehydratase (EC 4.2.1.51). Genes: CA264_01555 (A0A1X9YMW3)
  prephenate + H(+) = 3-phenylpyruvate + CO2 + H2O [RHEA:21648]
